MapMan bin: Chromatin organisation > nucleosome remodeling > other chromatin remodeling activities > SMARCAL1-like group > chromatin remodeling factor (SMARCAL1)
Species: Lotus japonicus
Database: MapMan bin assignment (MapMan store resource 543)
Identifier: 12.4.8.4.1
Parent bin: Chromatin organisation > nucleosome remodeling > other chromatin remodeling activities > SMARCAL1-like group

Genes assigned to this bin (2):
- lotjagi1g1v0191200
- lotjagi4g1v0316600
